Phospholipid metabolism in Thermohalobacter berrensis

Class: Lipid metabolism. Proteins placed by automatic annotation (unreviewed entries).

Member: acyl phosphate:glycerol-3-phosphate acyltransferase (EC 2.3.1.275). Genes: plsY (BET03_00375, A0A419TA27)
  an acyl phosphate + sn-glycerol 3-phosphate = a 1-acyl-sn-glycero-3-phosphate + phosphate [RHEA:34075]
Member: phosphate acyltransferase (EC 2.3.1.274). Genes: plsX (BET03_00765, A0A419TAB9)
  a fatty acyl-[ACP] + phosphate = an acyl phosphate + holo-[ACP] [RHEA:42292]
